Gut microbiome atlas model msp_1728: Nitrotoluene degradation
Organism: unclassified Sutterellaceae (metagenomic species pangenome msp_1728)
3 reactions.
The model file names no subsystems; reactions are grouped by the subsystem or pathway that their identifiers have in BiGG, VMH, KEGG or MetaCyc, so a group may be only a fragment of its pathway.

reaction | equation | compartment | EC | gene rule | PMID
rxn07804 | 2 NADPH + 2 H+ + Trinitrotoluene => H2O + 2 NADP + 4-Hydroxylamino-2,6-dinitrotoluene | cytosol | 1.-.-.- | - | -
rxn07807 | 2 NADH + 2 H+ + Trinitrotoluene => H2O + 2 NAD + 4-Hydroxylamino-2,6-dinitrotoluene | cytosol | 1.-.-.- | - | -
rxn07832 | 2 NADH + 2 H+ + Trinitrotoluene <=> H2O + 2 NAD + 2-Hydroxylamino-4,6-dinitrotoluene | cytosol | 1.-.-.- | - | -